Coenzyme A biosynthesis in Fluviispira multicolorata

Class: Cofactor biosynthesis. Proteins placed by automatic annotation (unreviewed entries).

Sub-pathway: CoA from (R)-pantothenate
Step 1 of 5: pantothenate kinase (EC 2.7.1.33). Genes: GCL57_12055 (A0A833JAQ5)
  (R)-pantothenate + ATP = (R)-4'-phosphopantothenate + ADP + H(+) [RHEA:16373]
Step 4 of 5: pantetheine-phosphate adenylyltransferase (EC 2.7.7.3). Genes: coaD (GCL57_03735, A0A833N483)
  (R)-4'-phosphopantetheine + ATP + H(+) = 3'-dephospho-CoA + diphosphate [RHEA:19801]
Step 5 of 5: dephospho-CoA kinase (EC 2.7.1.24). Genes: coaE (GCL57_07675, A0A833N1H5)
  3'-dephospho-CoA + ATP = ADP + CoA + H(+) [RHEA:18245]
